Siroheme biosynthesis in Saitoella complicata NRRL Y-17804

Class: Porphyrin-containing compound metabolism. Proteins placed by automatic annotation (unreviewed entries).

Sub-pathway: sirohydrochlorin from precorrin-2
Step 1 of 1: precorrin-2 dehydrogenase (EC 1.3.1.76). Genes: G7K_6687-t1 (A0A0E9NRW4)
  precorrin-2 + NAD(+) = sirohydrochlorin + NADH + 2 H(+) [RHEA:15613]
